5-phospho-alpha-D-ribose 1-diphosphate biosynthesis in Panthera leo

Class: Metabolic intermediate biosynthesis. Proteins placed by automatic annotation (unreviewed entries).

Sub-pathway: 5-phospho-alpha-D-ribose 1-diphosphate from D-ribose 5-phosphate (route I)
Step 1 of 1: ribose-phosphate diphosphokinase (EC 2.7.6.1). Genes: ENSPLOG00000021410.1 (A0A8C8YAU6)
  D-ribose 5-phosphate + ATP = 5-phospho-alpha-D-ribose 1-diphosphate + AMP + H(+) [RHEA:15609]

Not placed at a step:
Other members. Genes: PRPS1L1 (A0A8C8WQS9), ENSPLOG00000018191.1 (A0A8C9D9V4)
